Entner-Doudoroff pathway in Jannaschia faecimaris

Class: Carbohydrate metabolism. Proteins placed by automatic annotation (unreviewed entries).

Member: phosphogluconate dehydratase (EC 4.2.1.12). Genes: edd (SAMN05444004_104215, A0A1H3P2W1)
  6-phospho-D-gluconate = 2-dehydro-3-deoxy-6-phospho-D-gluconate + H2O [RHEA:17277]
